EMBL GEMs Nocardia vermiculata NBRC 100427: Central Metabolism
Organism: Nocardia vermiculata NBRC 100427
4 reactions and 7 genes.
The model file names no subsystems; reactions are grouped by the subsystem or pathway that their identifiers have in BiGG, VMH, KEGG or MetaCyc, so a group may be only a fragment of its pathway.

1. Gamma-hydroxybutyrate dehydrogenase (NADPH) (GHBDHy), EC 1.1.1.-, 1.1.1.
   H+ + NADPH + Succinic semialdehyde <-> Gamma-hydroxybutyrate + NADP+  (cytosol)
   Genes: WP_067873667.1

2. Isobutyryl-CoA mutase (IBTMr), EC 5.4.99.13
   Butanoyl-CoA <-> Isobutyryl-CoA  (cytosol)
   Genes: WP_067880310.1 and WP_067880313.1

3. 3-oxoacid CoA-transferase (Succinyl-CoA: acetoacetate) (OCOAT1), EC 2.8.3.5
   Acetoacetate + Succinyl-CoA -> Acetoacetyl-CoA + Succinate  (cytosol)
   Genes: WP_067873797.1 or (WP_067881288.1 and WP_067881289.1)

4. Pyruvate,phosphate dikinase. (PPDK), EC 2.7.9.1
   ATP + Phosphate + Pyruvate -> AMP + H+ + Phosphoenolpyruvate + Diphosphate  (cytosol)
   Genes: WP_084474648.1

Genes: WP_067873667.1, WP_067880310.1, WP_067880313.1, WP_067873797.1, WP_067881288.1, WP_067881289.1, WP_084474648.1